A KEGG organism pathway
Organism: Aquicella lusitana (Prokaryotes > Bacteria > other Gammaproteobacteria > Aquicella)
The steps and any description are KEGG's general ones. This genome's genes are matched to them by orthology.

## Reactions
1,2-Dichloroethane => 2-Chloroethanol. 1,2-Dichloroethane + H2O <=> 2-Chloroethanol + Hydrochloric acid (R05284, EC 3.8.1.5). Catalysed by haloalkane dehalogenase: dhaA (AQULUS_10690).
Chloroacetaldehyde => Chloroacetic acid. Chloroacetaldehyde + NAD+ + H2O <=> Chloroacetic acid + NADH + H+ (R05286, EC 1.2.1.3). Catalysed by aldehyde dehydrogenase (NAD+): mdlD (AQULUS_22910).
Chloroacetic acid => Glycolate. Chloroacetic acid + H2O <=> Glycolate + Hydrochloric acid (R05287, EC 3.8.1.2). Catalysed by 2-haloacid dehalogenase: gph_2 (AQULUS_16630).
trans-1,3-Dichloropropene => trans-3-Chloro-2-propene-1-ol. trans-1,3-Dichloropropene + H2O <=> trans-3-Chloro-2-propene-1-ol + Hydrochloric acid (R05367, EC 3.8.1.5). Catalysed by haloalkane dehalogenase: dhaA.
trans-3-Chloro-2-propene-1-ol => trans-3-Chloroallyl aldehyde. trans-3-Chloro-2-propene-1-ol + NAD+ <=> trans-3-Chloroallyl aldehyde + NADH + H+ (R05233, EC 1.1.1.1). Catalysed by S-(hydroxymethyl)glutathione dehydrogenase / alcohol dehydrogenase: AQULUS_05520; alcohol dehydrogenase, propanol-preferring: adhA (AQULUS_15410).
trans-3-Chloroallyl aldehyde => trans-3-Chloroacrylic acid. trans-3-Chloroallyl aldehyde + H2O <=> trans-3-Chloroacrylic acid + 2 H+ (R05237, EC 1.2.1.3). Catalysed by aldehyde dehydrogenase (NAD+): mdlD.
cis-1,3-Dichloropropene => cis-3-Chloro-2-propene-1-ol. cis-1,3-Dichloropropene + H2O <=> cis-3-Chloro-2-propene-1-ol + Hydrochloric acid (R05368, EC 3.8.1.5). Catalysed by haloalkane dehalogenase: dhaA.
cis-3-Chloro-2-propene-1-ol => cis-3-Chloroallyl aldehyde. cis-3-Chloro-2-propene-1-ol + NAD+ <=> cis-3-Chloroallyl aldehyde + NADH + H+ (R05234, EC 1.1.1.1). Catalysed by S-(hydroxymethyl)glutathione dehydrogenase / alcohol dehydrogenase: AQULUS_05520; alcohol dehydrogenase, propanol-preferring: adhA.
cis-3-Chloroallyl aldehyde => cis-3-Chloroacrylic acid. cis-3-Chloroallyl aldehyde + H2O <=> cis-3-Chloroacrylic acid + 2 H+ (R05238, EC 1.2.1.3). Catalysed by aldehyde dehydrogenase (NAD+): mdlD.

The pathway described above: Chloroalkane and chloroalkene degradation - Aquicella lusitana
KEGG pathway alg00625
Class: Metabolism > Xenobiotics biodegradation and metabolism
